Pectin degradation in Caldicellulosiruptor saccharolyticus DSM 8903

Class: Glycan metabolism. Proteins placed by automatic annotation (unreviewed entries).

Sub-pathway: 2-dehydro-3-deoxy-D-gluconate from pectin
Step 4 of 5: 5-dehydro-4-deoxy-D-glucuronate isomerase (EC 5.3.1.17). Genes: kduI (Csac_0356, A4XGG2), kduI (Csac_2719, A4XN02)
  5-dehydro-4-deoxy-D-glucuronate = 3-deoxy-D-glycero-2,5-hexodiulosonate [RHEA:23896]
